Pathway: Galactose metabolism - Companilactobacillus pabuli
KEGG pathway cpab00052
Organism: Companilactobacillus pabuli (Prokaryotes > Bacteria > Bacilli > Companilactobacillus)
Derived from the reference map by orthology, which does not show that the pathway is active here.
Class: Metabolism > Carbohydrate metabolism

[Galactose degradation, Leloir pathway, galactose => alpha-D-glucose-1P (module M00632, complete in this genome)]
Step 1: D-Galactose <=> alpha-D-Galactose (R10619, EC 5.1.3.3). Catalysed by aldose 1-epimerase: G6534_05845.
Step 2: alpha-D-Galactose => alpha-D-Galactose 1-phosphate. ATP + alpha-D-Galactose <=> ADP + alpha-D-Galactose 1-phosphate (R01092, EC 2.7.1.6). Catalysed by galactokinase: G6534_01740.
Step 3: alpha-D-Galactose 1-phosphate + UDP-glucose <=> UDP-alpha-D-galactose + D-Glucose 1-phosphate. UDP-glucose + alpha-D-Galactose 1-phosphate <=> D-Glucose 1-phosphate + UDP-alpha-D-galactose (R00955, EC 2.7.7.12). Catalysed by UDPglucose--hexose-1-phosphate uridylyltransferase: G6534_01735.
Step 4: UDP-alpha-D-galactose <=> UDP-glucose. UDP-glucose <=> UDP-alpha-D-galactose (R00291, EC 5.1.3.2). Catalysed by UDP-glucose 4-epimerase: galE (G6534_06325).

[Further reactions]
  D-Tagatose 6-phosphate <=> D-Tagatose 1,6-bisphosphate. D-Tagatose 6-phosphate + ATP <=> D-Tagatose 1,6-bisphosphate + ADP (R03236, EC 2.7.1.11, 2.7.1.144). Catalysed by 6-phosphofructokinase 1: pfkA (G6534_04595); tagatose 6-phosphate kinase: G6534_11235.
  D-Tagatose 1,6-bisphosphate <=> Glycerone phosphate + D-Glyceraldehyde 3-phosphate (R01069, EC 4.1.2.40). Catalysed by tagatose 1,6-diphosphate aldolase: lacD (G6534_11230).
  D-Tagatose 6-phosphate <=> D-Tagatose 1,6-bisphosphate. CTP + D-Tagatose 6-phosphate <=> CDP + D-Tagatose 1,6-bisphosphate (R03237, EC 2.7.1.11). Catalysed by 6-phosphofructokinase 1: pfkA.
  D-Tagatose 6-phosphate <=> D-Tagatose 1,6-bisphosphate. UTP + D-Tagatose 6-phosphate <=> UDP + D-Tagatose 1,6-bisphosphate (R03238, EC 2.7.1.11). Catalysed by 6-phosphofructokinase 1: pfkA.
  D-Tagatose 6-phosphate <=> D-Tagatose 1,6-bisphosphate. ITP + D-Tagatose 6-phosphate <=> IDP + D-Tagatose 1,6-bisphosphate (R03239, EC 2.7.1.11). Catalysed by 6-phosphofructokinase 1: pfkA.
  alpha-D-Glucose <=> alpha-D-Glucose 6-phosphate. ATP + alpha-D-Glucose <=> ADP + alpha-D-Glucose 6-phosphate (R01786, EC 2.7.1.2). Catalysed by glucokinase: G6534_06835.
  Lactose => Lactose 6'-phosphate. Protein N(pi)-phospho-L-histidine + Lactose <=> Protein histidine + Lactose 6'-phosphate (R04393, EC 2.7.1.207). Catalysed by lactose PTS system EIIA component: G6534_04315, G6534_04335, G6534_11135; lactose PTS system EIICB component: G6534_04320, G6534_04340, G6534_11145.
  Lactose 6'-phosphate => D-Galactose 6-phosphate. Lactose 6'-phosphate + H2O <=> beta-D-Glucose + D-Galactose 6-phosphate (R03256, EC 3.2.1.85). Catalysed by 6-phospho-beta-galactosidase: lacG (G6534_04325), lacG (G6534_04345), lacG (G6534_11140).
  D-Galactose 6-phosphate <=> D-Tagatose 6-phosphate (R03240, EC 5.3.1.26). Catalysed by galactose-6-phosphate isomerase: lacA (G6534_10640), lacB (G6534_10645), lacB (G6534_11240), lacA (G6534_11245).
  alpha-D-Galactosyl-(1->3)-1D-myo-inositol <=> D-Galactose + myo-Inositol. alpha-D-Galactosyl-(1->3)-1D-myo-inositol + H2O <=> myo-Inositol + D-Galactose (R01194, EC 3.2.1.22). Catalysed by alpha-galactosidase: G6534_11685.
  Raffinose => Sucrose. Raffinose + H2O <=> D-Galactose + Sucrose (R01103, EC 3.2.1.22). Catalysed by alpha-galactosidase: G6534_11685.
  Sucrose => D-Glucose + D-Fructose. Sucrose + H2O <=> D-Fructose + D-Glucose (R00801, EC 3.2.1.10, 3.2.1.20, 3.2.1.26). Catalysed by oligo-1,6-glucosidase: G6534_10040, G6534_10205, G6534_11915; alpha-glucosidase: G6534_05890, G6534_11855; beta-fructofuranosidase: G6534_01765.
  Raffinose => Melibiose. Raffinose + H2O <=> Melibiose + D-Fructose (R02410, EC 3.2.1.26). Catalysed by beta-fructofuranosidase: G6534_01765.
  Melibiose => D-Galactose + D-Glucose. Melibiose + H2O <=> D-Galactose + D-Glucose (R01101, EC 3.2.1.22). Catalysed by alpha-galactosidase: G6534_11685.
  Stachyose => D-Galactose + Raffinose. Stachyose + H2O <=> Raffinose + D-Galactose (R03634, EC 3.2.1.22). Catalysed by alpha-galactosidase: G6534_11685.
  Stachyose => D-Gal alpha 1->6D-Gal alpha 1->6D-Glucose. Stachyose + H2O <=> D-Gal alpha 1->6D-Gal alpha 1->6D-Glucose + D-Fructose (R03635, EC 3.2.1.26). Catalysed by beta-fructofuranosidase: G6534_01765.
  D-Gal alpha 1->6D-Gal alpha 1->6D-Glucose => Melibiose + D-Galactose. D-Gal alpha 1->6D-Gal alpha 1->6D-Glucose + H2O <=> D-Galactose + Melibiose (R05549, EC 3.2.1.22). Catalysed by alpha-galactosidase: G6534_11685.
  D-Glucose 1-phosphate <=> UDP-glucose. UTP + D-Glucose 1-phosphate <=> Diphosphate + UDP-glucose (R00289, EC 2.7.7.9). Catalysed by UTP--glucose-1-phosphate uridylyltransferase: galU (G6534_01675).
  D-Glucose 1-phosphate <=> alpha-D-Glucose 6-phosphate (R00959, EC 5.4.2.2). Catalysed by phosphoglucomutase: G6534_02365.
  3-beta-D-Galactosyl-sn-glycerol <=> Glycerol + D-Galactose. 3-beta-D-Galactosyl-sn-glycerol + H2O <=> D-Galactose + Glycerol (R01104, EC 3.2.1.22). Catalysed by alpha-galactosidase: G6534_11685.
  Epimelibiose <=> D-Mannose + D-Galactose. Epimelibiose + H2O <=> D-Mannose + D-Galactose (R01329, EC 3.2.1.22). Catalysed by alpha-galactosidase: G6534_11685.
  Melibiitol <=> D-Sorbitol + D-Galactose. Melibiitol + H2O <=> D-Sorbitol + D-Galactose (R02926, EC 3.2.1.22). Catalysed by alpha-galactosidase: G6534_11685.
  N-Acetyl-D-galactosamine => N-Acetyl-D-galactosamine 6-phosphate. N-Acetyl-D-galactosamine + Protein N(pi)-phospho-L-histidine <=> N-Acetyl-D-galactosamine 6-phosphate + Protein histidine (R08366, EC 2.7.1.-). Catalysed by N-acetylgalactosamine PTS system EIIA component: G6534_10100.
  D-Galactosamine 6-phosphate => D-Tagatose 6-phosphate. D-Galactosamine 6-phosphate + H2O <=> D-Tagatose 6-phosphate + Ammonia (R08365, EC 3.5.99.-). Catalysed by D-galactosamine 6-phosphate deaminase/isomerase: G6534_09345.
  D-Galactosamine => D-Galactosamine 6-phosphate. D-Galactosamine + Protein N(pi)-phospho-L-histidine <=> D-Galactosamine 6-phosphate + Protein histidine (R08367, EC 2.7.1.-). Catalysed by N-acetylgalactosamine PTS system EIIA component: G6534_10100; galactosamine PTS system EIIC component: agaC (G6534_10110); galactosamine PTS system EIID component: agaD (G6534_10105).

[Modules complete in this genome]
  Galactose degradation, Leloir pathway, galactose => alpha-D-glucose-1P (M00632)
  UDP-Gal biosynthesis, Gal => UDP-Gal (M00554)
